# Arginine biosynthesis - Microbacterium terricola
KEGG pathway mtec00220
Organism: Microbacterium terricola (Prokaryotes > Bacteria > Actinomycetota > Microbacterium)
Genes are placed on KEGG's reference pathway by orthology. The organism may not use every step.
Only part of this genome's gene assignments is listed here.
Class: Metabolism > Amino acid metabolism

Ornithine-ammonia cycle (module M00978, complete in this genome):
Step 1: Ammonia => L-Glutamine. ATP + L-Glutamate + Ammonia <=> ADP + Orthophosphate + L-Glutamine (R00253, EC 6.3.1.2). Catalysed by glutamine synthetase: glnA (OAU46_07910), glnA (OAU46_07925), OAU46_13460.
Step 2: L-Glutamine => Carbamoyl phosphate. 2 ATP + L-Glutamine + HCO3- + H2O <=> 2 ADP + Orthophosphate + L-Glutamate + Carbamoyl phosphate (R00575, EC 6.3.5.5). Catalysed by carbamoyl-phosphate synthase large subunit: carB (OAU46_08410); carbamoyl-phosphate synthase small subunit: carA (OAU46_08405).
Step 3: Carbamoyl phosphate => L-Citrulline. Carbamoyl phosphate + L-Ornithine <=> Orthophosphate + L-Citrulline (R01398, EC 2.1.3.3). Catalysed by ornithine carbamoyltransferase: argF (OAU46_09820).
Step 4: L-Citrulline => N-(L-Arginino)succinate. ATP + L-Citrulline + L-Aspartate <=> AMP + Diphosphate + N-(L-Arginino)succinate (R01954, EC 6.3.4.5). Catalysed by argininosuccinate synthase: argG (OAU46_14295).
Step 5: N-(L-Arginino)succinate => L-Arginine. N-(L-Arginino)succinate <=> Fumarate + L-Arginine (R01086, EC 4.3.2.1). Catalysed by argininosuccinate lyase: argH (OAU46_09810).
Step 6: L-Arginine => CO2 + Ammonia. L-Arginine + 2 H2O <=> L-Ornithine + CO2 + 2 Ammonia (R13308, EC 3.5.3.27). Catalysed by arginine dihydrolase: OAU46_00865.

Ornithine biosynthesis, glutamate => ornithine (module M00028, complete in this genome):
Step 1: L-Glutamate => N-Acetyl-L-glutamate. Acetyl-CoA + L-Glutamate <=> CoA + N-Acetyl-L-glutamate (R00259, EC 2.3.1.1). Catalysed by amino-acid N-acetyltransferase: OAU46_13475; glutamate N-acetyltransferase / amino-acid N-acetyltransferase: argJ (OAU46_09835).
Step 2: N-Acetyl-L-glutamate => N-Acetyl-L-glutamate 5-phosphate. ATP + N-Acetyl-L-glutamate <=> ADP + N-Acetyl-L-glutamate 5-phosphate (R02649, EC 2.7.2.8). Catalysed by acetylglutamate kinase: argB (OAU46_09830).
Step 3: N-Acetyl-L-glutamate 5-phosphate => N-Acetyl-L-glutamate 5-semialdehyde. N-Acetyl-L-glutamate 5-semialdehyde + Orthophosphate + NADP+ <=> N-Acetyl-L-glutamate 5-phosphate + NADPH + H+ (R03443, EC 1.2.1.38). Catalysed by N-acetyl-gamma-glutamyl-phosphate reductase: argC (OAU46_09840).
Step 4: N-Acetyl-L-glutamate 5-semialdehyde => N-Acetylornithine. N-Acetylornithine + 2-Oxoglutarate <=> N-Acetyl-L-glutamate 5-semialdehyde + L-Glutamate (R02283, EC 2.6.1.11). Catalysed by acetylornithine/N-succinyldiaminopimelate aminotransferase: OAU46_09825.
Step 5: N-Acetylornithine <=> L-Ornithine. N-Acetylornithine + L-Glutamate <=> L-Ornithine + N-Acetyl-L-glutamate (R02282, EC 2.3.1.35). Catalysed by glutamate N-acetyltransferase / amino-acid N-acetyltransferase: argJ.

Further reactions:
L-Glutamate <=> Ammonia. L-Glutamate + NADP+ + H2O <=> 2-Oxoglutarate + Ammonia + NADPH + H+ (R00248, EC 1.4.1.4). Catalysed by glutamate dehydrogenase (NADP+): gdhA (OAU46_05700).
L-Glutamine => Ammonia. L-Glutamine + H2O <=> L-Glutamate + Ammonia (R00256, EC 3.5.1.2, 6.3.5.5). Catalysed by carbamoyl-phosphate synthase large subunit: carB; carbamoyl-phosphate synthase small subunit: carA; phosphoribosylformylglycinamidine synthase subunit PurQ / glutaminase: purQ (OAU46_14100).
2-Oxoglutarate => L-Glutamate. L-Alanine + 2-Oxoglutarate <=> Pyruvate + L-Glutamate (R00258, EC 2.6.1.2). Catalysed by alanine-synthesizing transaminase: OAU46_10890.
2-Oxoglutarate => L-Glutamate. L-Aspartate + 2-Oxoglutarate <=> Oxaloacetate + L-Glutamate (R00355, EC 2.6.1.1). Catalysed by aspartate aminotransferase: OAU46_03510.

Modules complete in this genome:
Ornithine biosynthesis, glutamate => ornithine (M00028)
Arginine biosynthesis, ornithine => arginine (M00844)
Ornithine-ammonia cycle (M00978)
